A KEGG organism pathway
Organism: Nothoprocta perdicaria (Chilean tinamou) (Eukaryotes > Animals > Birds > Palaeognathae)
Genes are placed on KEGG's reference pathway by orthology. The organism may not use every step.

Interactions and regulation (reference wiring, genes placed by orthology)
  Key: -> activation, -| inhibition, => induced expression, =| repressed expression, --- binding, -+- dissociation, ..> indirect effect, -/- lost interaction, ... state change.
  RFNG/MFNG/LFNG -> NOTCH1/NOTCH2 (inhibition)
  NOTCH1/NOTCH2 -> DTX4 group (DTX4, DTX1, DTX2, DTX3L)
  NOTCH1/NOTCH2 is linked to RBPJ/RBPJL via Notch intracellular domain
  RBPJ/RBPJL => HES1 group (HES1, HES4, 112957406 [HES5], 112957466 [HES5]); HEYL/HEY1/HEY2; NRARP
  RBPJ/RBPJL --- SNW1
  DLL4/DLL1 -> NOTCH1/NOTCH2
  JAG1/JAG2 -> NOTCH1/NOTCH2 (inhibition)
  ADAM17 -> NOTCH1/NOTCH2
  NUMB -| NOTCH1/NOTCH2
  ITCH -| NOTCH1/NOTCH2 (ubiquitination)
  the complex of APH1A/112952183 [APH1] + PSEN1/PSEN2 + NCSTN -> NOTCH1/NOTCH2
  the complex of EP300 group (EP300, CREBBP, KAT2A, KAT2B) + MAML3/MAML1/MAML2 -> RBPJ/RBPJL
  DVL3/DVL1 -| NOTCH1/NOTCH2
  SPEN -| RBPJ/RBPJL
  the complex of HDAC1/112949373 [HDAC1_2] + CTBP1/CTBP2/112952564 [CTBP] -| RBPJ/RBPJL
  HES1/HES4 -| RBPJ/RBPJL
  the complex of HDAC1/112949373 [HDAC1_2] + TLE3/TLE1/112958209 [GRO] -| RBPJ/RBPJL
  the complex of HDAC1/112949373 [HDAC1_2] + CIRSR + NCOR2 -| RBPJ/RBPJL
  NRARP -| RBPJ/RBPJL
  ATXN1L/ATXN1 -| RBPJ/RBPJL

Genes
  DVL3 (112952543): segment polarity protein dishevelled homolog DVL-3 isoform X1 [K02353]
  DVL1 (112957346): segment polarity protein dishevelled homolog DVL-1 isoform X1 [K02353]
  NOTCH1 (112955852): Notch 1 [K02599]
  CTBP1 (112943112): C-terminal-binding protein 1 isoform X1 [K04496; EC 1.1.1.428]
  CTBP2 (112947807): C-terminal-binding protein 2 isoform X1 [K04496; EC 1.1.1.428]
  112952564: C-terminal-binding protein 2 isoform X1 [K04496; EC 1.1.1.428]
  TLE3 (112948309): groucho [K04497]
  TLE1 (112958196): groucho [K04497]
  112958209: groucho [K04497]
  EP300 (112946445): histone acetyltransferase p300 [K04498; EC 2.3.1.48]
  CREBBP (112955675): CREB-binding protein isoform X1 [K04498; EC 2.3.1.48]
  PSEN1 (112946699): presenilin 1 [K04505; EC 3.4.23.-]
  PSEN2 (112954816): presenilin 2 [K04522; EC 3.4.23.-]
  ITCH (112950027): E3 ubiquitin-protein ligase Itchy homolog [K05632; EC 2.3.2.26]
  RFNG (112945271): beta-1,3-N-acetylglucosaminyltransferase radical fringe [K05948; EC 2.4.1.222]
  MFNG (112947759): beta-1,3-N-acetylglucosaminyltransferase manic fringe [K05948; EC 2.4.1.222]
  LFNG (112959927): beta-1,3-N-acetylglucosaminyltransferase lunatic fringe [K05948; EC 2.4.1.222]
  DLL4 (112942510): delta [K06051]
  DLL1 (112959392): delta [K06051]
  JAG1 (112958941): jagged-1 [K06052]
  RBPJ (112945987): recombining binding protein suppressor of hairless [K06053]
  RBPJL (112949670): recombining binding protein suppressor of hairless-like protein [K06053]
  HES1 (112947451): transcription factor HES-1 [K06054]
  HES4 (112957403): transcription factor HES-4 [K06054]
  112957406: transcription factor HES-5-like [K06055]
  112957466: transcription factor HES-5-like [K06055]
  NUMB (112946684): numb [K06057]
  DTX4 (112948041): E3 ubiquitin-protein ligase DTX4 [K06058; EC 2.3.2.27]
  DTX1 (112950380): E3 ubiquitin-protein ligase DTX1 [K06058; EC 2.3.2.27]
  DTX2 (112956742): probable E3 ubiquitin-protein ligase DTX2 isoform X1 [K06058; EC 2.3.2.27]
  DTX3L (112960312): E3 ubiquitin-protein ligase DTX3L [K06058; EC 2.3.2.27]
  ADAM17 (112945452): disintegrin and metalloproteinase domain-containing protein 17 [K06059; EC 3.4.24.86]
  MAML3 (112950139): mastermind [K06061]
  MAML1 (112954321): mastermind [K06061]
  MAML2 (112959004): mastermind [K06061]
  KAT2A (112951835): histone acetyltransferase KAT2A [K06062; EC 2.3.1.48]
  KAT2B (112957208): histone acetyltransferase KAT2B isoform X1 [K06062; EC 2.3.1.48]
  SNW1 (112955013): SNW domain-containing protein 1 [K06063]
  NCOR2 (112945896): nuclear receptor corepressor 2 isoform X1 [K06065]
  CIRSR (112958264): CBF1 interacting corepressor [K06066]
  112949373: histone deacetylase 2 [K06067; EC 3.5.1.98]
  HDAC1 (112950748): histone deacetylase 1 [K06067; EC 3.5.1.98]
  NCSTN (112953536): nicastrin [K06171]
  APH1A (112950610): gamma-secretase subunit APH-1 [K06172]
  112952183: gamma-secretase subunit APH-1 [K06172]
  HEYL (112950810): hairy/enhancer-of-split related with YRPW motif-like protein [K09091]
  HEY1 (112956164): hairy/enhancer-of-split related with YRPW motif protein 1 isoform X1 [K09091]
  HEY2 (112960374): hairy/enhancer-of-split related with YRPW motif protein 2 [K09091]
  NOTCH2 (112951136): Notch 2 [K20994]
  JAG2 (112947198): jagged-2 [K21635]
  ATXN1L (112947480): ataxin-1 [K23616]
  ATXN1 (112953925): ataxin-1 [K23616]
  SPEN (112959537): msx2-interacting protein [K25100]
  NRARP (112955999): Notch-regulated ankyrin repeat-containing protein [K26480]

This pathway is Notch signaling pathway - Nothoprocta perdicaria (Chilean tinamou).
KEGG pathway npd04330
Class: Environmental Information Processing > Signal transduction

The Notch signaling pathway is an evolutionarily conserved, intercellular signaling mechanism essential for proper embryonic development in all metazoan organisms in the Animal kingdom. The Notch proteins (Notch1-Notch4 in vertebrates) are single-pass receptors that are activated by the Delta (or Delta-like) and Jagged/Serrate families of membrane-bound ligands. They are transported to the plasma membrane as cleaved, but otherwise intact polypeptides. Interaction with ligand leads to two additional proteolytic cleavages that liberate the Notch intracellular domain (NICD) from the plasma membrane. The NICD translocates to the nucleus, where it forms a complex with the DNA binding protein CSL, displacing a histone deacetylase (HDAc)-co-repressor (CoR) complex from CSL. Components of an activation complex, such as MAML1 and histone acetyltransferases (HATs), are recruited to the NICD-CSL complex, leading to the transcriptional activation of Notch target genes.
